Siroheme biosynthesis in Rhodanobacter thiooxydans

Class: Porphyrin-containing compound metabolism. Proteins placed by automatic annotation (unreviewed entries).

Sub-pathway: precorrin-2 from uroporphyrinogen III
Step 1 of 1: uroporphyrinogen-III C-methyltransferase (EC 2.1.1.107); sirohydrochlorin ferrochelatase (EC 4.99.1.4); precorrin-2 dehydrogenase (EC 1.3.1.76). Genes: cysG (RHOFW104T7_13350, A0A154QH01)
  uroporphyrinogen III + 2 S-adenosyl-L-methionine = precorrin-2 + 2 S-adenosyl-L-homocysteine + H(+) [RHEA:32459]
  siroheme + 2 H(+) = sirohydrochlorin + Fe(2+) [RHEA:24360]
  precorrin-2 + NAD(+) = sirohydrochlorin + NADH + 2 H(+) [RHEA:15613]
